Phosphatidylglycerol biosynthesis in Aquabacterium olei

Class: Phospholipid metabolism. Proteins placed by automatic annotation (unreviewed entries).

Sub-pathway: phosphatidylglycerol from CDP-diacylglycerol
Step 2 of 2: phosphatidylglycerophosphatase (EC 3.1.3.27). Genes: DEH84_17040 (A0A2U8FXG8)
  a 1,2-diacyl-sn-glycero-3-phospho-(1'-sn-glycero-3'-phosphate) + H2O = a 1,2-diacyl-sn-glycero-3-phospho-(1'-sn-glycerol) + phosphate [RHEA:33751]
